Coenzyme metabolism > NAD/NADP biosynthesis > NAD homeostasis
Durio zibethinus, MapMan bin assignment (PLAZA 5.0)

Identifier: 7.9.6
Parent bin: Coenzyme metabolism > NAD/NADP biosynthesis
Child terms with annotated genes: Coenzyme metabolism > NAD/NADP biosynthesis > NAD homeostasis > nicotinate N-methyltransferase (1)

Coenzyme metabolism > NAD/NADP biosynthesis > NAD homeostasis > nicotinate N-methyltransferase (1):
- Duzib093G0643
